A KEGG organism pathway
Organism: Citrobacter youngae (Prokaryotes > Bacteria > Enterobacteria > Citrobacter)
The steps and any description are KEGG's general ones. This genome's genes are matched to them by orthology.

[Reaction sequence 1]
1. L-Valine <=> 3-Methyl-2-oxobutanoic acid. L-Valine + 2-Oxoglutarate <=> 3-Methyl-2-oxobutanoic acid + L-Glutamate (R01214, EC 2.6.1.42). Catalysed by branched-chain amino acid aminotransferase: CD187_23900.
2. 3-Methyl-2-oxobutanoic acid => 2-Dehydropantoate. 5,10-Methylenetetrahydrofolate + 3-Methyl-2-oxobutanoic acid + H2O <=> Tetrahydrofolate + 2-Dehydropantoate (R01226, EC 2.1.2.11). Catalysed by 3-methyl-2-oxobutanoate hydroxymethyltransferase: panB (CD187_19830).
3. 2-Dehydropantoate <=> (R)-Pantoate. (R)-Pantoate + NADP+ <=> 2-Dehydropantoate + NADPH + H+ (R02472, EC 1.1.1.169). Catalysed by 2-dehydropantoate 2-reductase: CD187_18185.
4. New starting compound: L-Aspartate => beta-Alanine. L-Aspartate <=> beta-Alanine + CO2 (R00489, EC 4.1.1.11). Catalysed by aspartate 1-decarboxylase: panD (CD187_19840).
5. (R)-Pantoate + beta-Alanine => Pantothenate. ATP + (R)-Pantoate + beta-Alanine <=> AMP + Diphosphate + Pantothenate (R02473, EC 6.3.2.1). Catalysed by pantoate--beta-alanine ligase: CD187_19835.

[Reaction sequence 2]
1. Pantothenate => D-4'-Phosphopantothenate. ATP + Pantothenate <=> ADP + D-4'-Phosphopantothenate (R03018, EC 2.7.1.33). Catalysed by type I pantothenate kinase: CD187_22805.
2. D-4'-Phosphopantothenate => (R)-4'-Phosphopantothenoyl-L-cysteine. CTP + D-4'-Phosphopantothenate + L-Cysteine <=> CMP + Diphosphate + (R)-4'-Phosphopantothenoyl-L-cysteine (R04231, EC 6.3.2.5). Catalysed by phosphopantothenoylcysteine decarboxylase / phosphopantothenate---cysteine ligase: CD187_00510.
3. (R)-4'-Phosphopantothenoyl-L-cysteine => Pantetheine 4'-phosphate. (R)-4'-Phosphopantothenoyl-L-cysteine <=> Pantetheine 4'-phosphate + CO2 (R03269, EC 4.1.1.36). Catalysed by phosphopantothenoylcysteine decarboxylase / phosphopantothenate---cysteine ligase: CD187_00510.
4. Pantetheine 4'-phosphate <=> Dephospho-CoA. ATP + Pantetheine 4'-phosphate <=> Diphosphate + Dephospho-CoA (R03035, EC 2.7.7.3). Catalysed by pantetheine-phosphate adenylyltransferase: CD187_00535.
5. Dephospho-CoA => CoA. ATP + Dephospho-CoA <=> ADP + CoA (R00130, EC 2.7.1.24). Catalysed by dephospho-CoA kinase: CD187_20015.

[Further reactions]
  Pantetheine 4'-phosphate <=> Dephospho-CoA. Dephospho-CoA + H2O <=> Pantetheine 4'-phosphate + AMP (R03036, EC 3.6.1.9). Catalysed by nucleoside triphosphate diphosphatase: CD187_04960.
  CoA + Apo-[acyl-carrier protein] => Acyl-carrier protein + Adenosine 3',5'-bisphosphate. CoA + Apo-[acyl-carrier protein] <=> Adenosine 3',5'-bisphosphate + Acyl-carrier protein (R01625, EC 2.7.8.7, 2.7.8.-). Catalysed by holo-[acyl-carrier protein] synthase: acpS (CD187_06500); enterobactin synthetase component D / holo-[acyl-carrier protein] synthase: CD187_17325; 4'-phosphopantetheinyl transferase: CD187_01205.
  Acyl-carrier protein => Pantetheine 4'-phosphate + Apo-[acyl-carrier protein]. Acyl-carrier protein + H2O <=> Pantetheine 4'-phosphate + Apo-[acyl-carrier protein] (R01623, EC 3.1.4.14). Catalysed by acyl carrier protein phosphodiesterase: CD187_18300.
  Pyruvate => (S)-2-Acetolactate. (S)-2-Acetolactate + CO2 <=> 2 Pyruvate (R00226, EC 2.2.1.6). Catalysed by acetolactate synthase I/II/III large subunit: ilvB (CD187_00135), CD187_20140, CD187_23910; acetolactate synthase I/III small subunit: ilvN (CD187_00140), CD187_20135; acetolactate synthase II small subunit: CD187_23905.
  (S)-2-Acetolactate => (R)-2,3-Dihydroxy-3-methylbutanoate. (R)-2,3-Dihydroxy-3-methylbutanoate + NADP+ <=> (S)-2-Acetolactate + NADPH + H+ (R04439, EC 1.1.1.86). Catalysed by ketol-acid reductoisomerase: CD187_23875.
  (R)-2,3-Dihydroxy-3-methylbutanoate => 3-Methyl-2-oxobutanoic acid. (R)-2,3-Dihydroxy-3-methylbutanoate <=> 3-Methyl-2-oxobutanoic acid + H2O (R04441, EC 4.2.1.9). Catalysed by dihydroxy-acid dehydratase: CD187_23895.
  Pantetheine => Pantetheine 4'-phosphate. ATP + Pantetheine <=> ADP + Pantetheine 4'-phosphate (R02971, EC 2.7.1.33). Catalysed by type I pantothenate kinase: CD187_22805.
  N-((R)-Pantothenoyl)-L-cysteine => (R)-4'-Phosphopantothenoyl-L-cysteine. ATP + N-((R)-Pantothenoyl)-L-cysteine <=> ADP + (R)-4'-Phosphopantothenoyl-L-cysteine (R04391, EC 2.7.1.33). Catalysed by type I pantothenate kinase: CD187_22805.

This pathway is Pantothenate and CoA biosynthesis - Citrobacter youngae.
KEGG pathway cyo00770
Class: Metabolism > Metabolism of cofactors and vitamins

[Modules complete in this genome]
  Valine/isoleucine biosynthesis, pyruvate => valine / 2-oxobutanoate => isoleucine (M00019)
  Pantothenate biosynthesis, valine/L-aspartate => pantothenate (M00119)
  Coenzyme A biosynthesis, pantothenate => CoA (M00120)
